Organism: Rattus norvegicus (translated from human by orthology)

Regulation collected from pathway and interaction resources:
- Lamc1 activates [this gene product] [CellTalkDB, Fantom5, HINT, NetPath, STRING, Wang, iTALK; PMID 32196115, 34188035, 10671376, 11733063, 7721947]
- A6KMB1 activates [this gene product] [CellTalkDB, EMBRACE, Fantom5, HINT, NetPath, STRING, Wang, iTALK; PMID 32196115, 34188035, 10671376, 11733063]
- Lamb1 activates [this gene product] [CellTalkDB, EMBRACE, Fantom5, HINT, HPMR, NetPath, Ramilowski2015, STRING, Wang, connectomeDB2020, iTALK; PMID 10842354, 34188035, 11733063, 7721947]
- Lama1 acts on [this gene product] [CellTalkDB, EMBRACE, Fantom5, HPMR, NetPath, STRING, Wang, iTALK; PMID 32196115, 10842354, 7721947]
- A0A8I6G7U9 acts on [this gene product] [HPRD, Lit-BM-17, PDZBase; PMID 11479315, 11852236]
- A6I359 activates [this gene product] [NetPath, Wang; PMID 10671376, 7721947]
- A6JH29 activates [this gene product] [CellTalkDB, EMBRACE, Fantom5, NetPath, STRING, Wang, iTALK; PMID 32196115, 8143784]
- Lama2 activates [this gene product] [CellTalkDB, EMBRACE, Fantom5, NetPath, STRING, Wang, iTALK; PMID 32196115, 7721947]
- Lamc2 activates [this gene product] [CellTalkDB, Fantom5, HPMR, NetPath, Ramilowski2015, STRING, Wang, connectomeDB2020, iTALK; PMID 10842354, 8143784]
- Mdk (Midkine) acts on [this gene product] [CellTalkDB, EMBRACE, Fantom5, STRING, connectomeDB2020, iTALK; PMID 32196115, 15466886]
- Prkcd activates [this gene product] [CancerCellMap, Cui2007, HPRD, PhosphoPoint, Wang; PMID 11389095, 12919677]
- A6JKB7 activates [this gene product] [CellTalkDB, EMBRACE, Fantom5, STRING, Wang, iTALK; PMID 32196115]
- A6KIE5 activates [this gene product] [CellTalkDB, EMBRACE, Fantom5, STRING, Wang, iTALK; PMID 32196115]
- Adam2 activates [this gene product] [CellTalkDB, Fantom5, HPMR, Ramilowski2015, Wang, connectomeDB2020, iTALK; PMID 9889149]
- Csk (Tyrosine-protein kinase CSK) activates [this gene product] [Adhesome; PMID 10592173]
- Dusp18 activates [this gene product] [Fantom5, HPMR, Wang, iTALK; PMID 10842354]
- Egfr activates [this gene product] [NetPath, Wang; PMID 11684709]
- Fn1 activates [this gene product] [CellTalkDB, EMBRACE, Fantom5, STRING, Wang, iTALK; PMID 32196115]
- Lamc3 acts on [this gene product] [CellTalkDB, EMBRACE, Fantom5, STRING, Wang, iTALK; PMID 32196115]
- Met acts on [this gene product] [Cellinker; PMID 28536399]
- Thbs1 activates [this gene product] [CellTalkDB, Cellinker, Fantom5, Ramilowski2015, STRING, Wang, connectomeDB2020, iTALK; PMID 12909644]
- Thbs2 activates [this gene product] [CellTalkDB, Cellinker, EMBRACE, Fantom5, Ramilowski2015, STRING, Wang, connectomeDB2020, iTALK; PMID 12909644]
- Tspan1 (Tetraspanin-1) acts on [this gene product] [Cellinker, Wang; PMID 30514341]
- Signalling regulators without a cited paper, each activates [this gene product]: A0A0G2QBZ5, A0A8I6G4F0, A6ID49, A6K5S7, Casp3, Casp7, Chad, Col11a1, Col1a1, Col1a2, Col2a1, Col3a1, Col4a1, Col4a2, Col4a4, Col4a6, Col5a1, Col5a2, Col5a3, Col6a2, Col6a3, Col6a6, Comp, Egf, Il1a, Prkca, Reln, Rxra, Rxrg, Spp1, Thbs4, Tnc, Tnn, Vtn, Vwf [Wang]
- Signalling regulators without a cited paper, each inhibits [this gene product]: Cbl, Max, Myc, Zbtb17 [Wang]
- Signalling regulators without a cited paper, each acts on [this gene product]: Fyn [PhosphoPoint]
- Myc (Myc proto-oncogene protein) represses transcription of [this gene product] [DoRothEA-A, GEREDB, HTRI, HTRIdb, RegNetwork, TRED, DoRothEA confidence A; PMID 11318876, 12695333]
- A0A0G2JSI8 regulates transcription of [this gene product] [HTRIdb; PMID 20610535]
- A6IHU9 induces transcription of [this gene product] [TRRUST, DoRothEA confidence D; PMID 22311737]
- B0BMU5 induces transcription of [this gene product] [TRRUST, DoRothEA confidence D; PMID 22311737]
- Foxp3 regulates transcription of [this gene product] [HTRIdb; PMID 20554955]
- Ybx1 regulates transcription of [this gene product] [PAZAR; PMID 20332234]
- Ybx1l1 regulates transcription of [this gene product] [PAZAR; PMID 20332234]
- Binding partners, no direction known: A0A8I6GBI7 [CancerCellMap, Cui2007, HPRD, NetPath, SPIKE, Wang; PMID 11733063, 7790367, 9856810, 11739652, 9500991]; Erbb2 [NetPath, Wang; PMID 11331299]; Grb2 [Adhesome, HPRD; PMID 7556090]; Itgb1 [Adhesome, HINT, HPRD, SPIKE, Wang; PMID 11741585, 2649503, 8143784, 33961781, 34188035, 9425259]; Itgb4 [Adhesome, CancerCellMap, Cui2007, HINT, HPRD, IntAct, NetPath, SPIKE, Wang; PMID 10926936, 21880726, 2649503, 8707838, 9660880, 11438664, 12867433, 33961781, 35657344, 10671376, 11331299, 11684709, 11733063, 14602071, 7721947, 8143784]

Target: Itga6
Identifier: A0A8I6AJE9